Organism: Lacisediminihabitans profunda. Proteins placed by automatic annotation (unreviewed entries).

Sub-pathway: protein N(6)-(lipoyl)lysine from octanoyl-[acyl-carrier-protein]
Step 1 of 2: lipoyl(octanoyl) transferase (EC 2.3.1.181). Genes: lipB (FVP33_04425, A0A5C8UU22)
  octanoyl-[ACP] + L-lysyl-[protein] = N(6)-octanoyl-L-lysyl-[protein] + holo-[ACP] + H(+) [RHEA:17665]
Step 2 of 2: lipoyl synthase (EC 2.8.1.8). Genes: lipA (FVP33_04430, A0A5C8UV17)
  [[Fe-S] cluster scaffold protein carrying a second [4Fe-4S](2+) cluster] + N(6)-octanoyl-L-lysyl-[protein] + 2 oxidized [2Fe-2S]-[ferredoxin] + 2 S-adenosyl-L-methionine + 4 H(+) = [[Fe-S] cluster scaffold protein] + N(6)-[(R)-dihydrolipoyl]-L-lysyl-[protein] + 4 Fe(3+) + 2 hydrogen sulfide + 2 5'-deoxyadenosine + 2 L-methionine + 2 reduced [2Fe-2S]-[ferredoxin] [RHEA:16585]

Pathway: protein lipoylation via endogenous pathway (protein modification) in Lacisediminihabitans profunda.
